# RNA biosynthesis > RNA polymerase II-dependent transcription > RNA polymerase-II assembly and nuclear import

Organism: Brassica rapa
Source: MapMan bin assignment (PLAZA 5.0)

RNA biosynthesis > RNA polymerase II-dependent transcription > RNA polymerase-II assembly and nuclear import > assembly factor (RPAP3) (2):
BraA01t02887Z, BraA03t15714Z

RNA biosynthesis > RNA polymerase II-dependent transcription > RNA polymerase-II assembly and nuclear import > nuclear import factor (RIMA) (2):
- BraA02t08872Z
- BraA06t26625Z

RNA biosynthesis > RNA polymerase II-dependent transcription > RNA polymerase-II assembly and nuclear import > nuclear import factor (GPN1/QQT2) (2):
- BraA01t01257Z
- BraA08t33522Z

RNA biosynthesis > RNA polymerase II-dependent transcription > RNA polymerase-II assembly and nuclear import > nuclear import factor (GPN2/QQT1) (1):
BraA05t20364Z

RNA biosynthesis > RNA polymerase II-dependent transcription > RNA polymerase-II assembly and nuclear import > nuclear import factor (GPN3) (2):
- BraA03t13551Z
- BraA04t16610Z

Identifier: 15.3.1
Parent bin: RNA biosynthesis > RNA polymerase II-dependent transcription
Child terms with annotated genes: RNA biosynthesis > RNA polymerase II-dependent transcription > RNA polymerase-II assembly and nuclear import > assembly factor (RPAP3) (2); RNA biosynthesis > RNA polymerase II-dependent transcription > RNA polymerase-II assembly and nuclear import > nuclear import factor (RIMA) (2); RNA biosynthesis > RNA polymerase II-dependent transcription > RNA polymerase-II assembly and nuclear import > nuclear import factor (GPN1/QQT2) (2); RNA biosynthesis > RNA polymerase II-dependent transcription > RNA polymerase-II assembly and nuclear import > nuclear import factor (GPN2/QQT1) (1); RNA biosynthesis > RNA polymerase II-dependent transcription > RNA polymerase-II assembly and nuclear import > nuclear import factor (GPN3) (2)
